Regulon: Pavir.9NG317600 targets (part 2 of 3)
Species: Panicum virgatum
Database: PlantRegMap

Genes with the motif in their promoter, continued:
Pavir.3NG256300, Pavir.3NG257600, Pavir.3NG261600, Pavir.3NG265900, Pavir.3NG271500, Pavir.3NG274600, Pavir.3NG275200, Pavir.3NG275600, Pavir.3NG284700, Pavir.3NG287400, Pavir.3NG289300, Pavir.3NG291200, Pavir.3NG299100, Pavir.3NG310400, Pavir.3NG312200, Pavir.3NG314100, Pavir.3NG316400, Pavir.3NG325900, Pavir.4KG001600, Pavir.4KG009400, Pavir.4KG009800, Pavir.4KG013500, Pavir.4KG015600, Pavir.4KG019700, Pavir.4KG020600,
Pavir.4KG021100, Pavir.4KG025500, Pavir.4KG025700, Pavir.4KG026900, Pavir.4KG031400, Pavir.4KG031900, Pavir.4KG033000, Pavir.4KG033100, Pavir.4KG035100, Pavir.4KG035200, Pavir.4KG042200, Pavir.4KG042500, Pavir.4KG045800, Pavir.4KG047100, Pavir.4KG048100, Pavir.4KG049100, Pavir.4KG055500, Pavir.4KG056300, Pavir.4KG060100, Pavir.4KG061400, Pavir.4KG061600, Pavir.4KG061800, Pavir.4KG061900, Pavir.4KG066000, Pavir.4KG066800,
Pavir.4KG072900, Pavir.4KG073100, Pavir.4KG073700, Pavir.4KG073900, Pavir.4KG075300, Pavir.4KG075600, Pavir.4KG076400, Pavir.4KG078700, Pavir.4KG086200, Pavir.4KG088500, Pavir.4KG089200, Pavir.4KG089400, Pavir.4KG096700, Pavir.4KG097700, Pavir.4KG098300, Pavir.4KG101900, Pavir.4KG102100, Pavir.4KG107900, Pavir.4KG110300, Pavir.4KG112000, Pavir.4KG116000, Pavir.4KG122300, Pavir.4KG122900, Pavir.4KG124700, Pavir.4KG127100,
Pavir.4KG127700, Pavir.4KG133700, Pavir.4KG138300, Pavir.4KG148000, Pavir.4KG152100, Pavir.4KG158200, Pavir.4KG164600, Pavir.4KG166400, Pavir.4KG166900, Pavir.4KG169000, Pavir.4KG175300, Pavir.4KG176500, Pavir.4KG179900, Pavir.4KG186100, Pavir.4KG187100, Pavir.4KG189300, Pavir.4KG190600, Pavir.4KG192800, Pavir.4KG196700, Pavir.4KG197500, Pavir.4KG197600, Pavir.4KG202300, Pavir.4KG203200, Pavir.4KG210100, Pavir.4KG212200,
Pavir.4KG214300, Pavir.4KG214800, Pavir.4KG217000, Pavir.4KG221100, Pavir.4KG222100, Pavir.4KG226000, Pavir.4KG228000, Pavir.4KG239200, Pavir.4KG247400, Pavir.4KG247500, Pavir.4KG247600, Pavir.4KG248900, Pavir.4KG253800, Pavir.4KG257000, Pavir.4KG260900, Pavir.4KG261200, Pavir.4KG262400, Pavir.4KG263400, Pavir.4KG272100, Pavir.4KG275200, Pavir.4KG275400, Pavir.4KG276700, Pavir.4KG278500, Pavir.4KG282900, Pavir.4KG283500,
Pavir.4KG283700, Pavir.4KG290900, Pavir.4KG295700, Pavir.4KG300100, Pavir.4KG304700, Pavir.4KG310300, Pavir.4KG310700, Pavir.4KG313000, Pavir.4KG316700, Pavir.4KG320200, Pavir.4KG325300, Pavir.4KG326800, Pavir.4KG328000, Pavir.4KG329100, Pavir.4KG330000, Pavir.4KG330300, Pavir.4KG331800, Pavir.4KG335400, Pavir.4KG341700, Pavir.4KG344300, Pavir.4KG346300, Pavir.4KG346400, Pavir.4KG346700, Pavir.4KG349200, Pavir.4KG350500,
Pavir.4KG355500, Pavir.4KG356500, Pavir.4KG356900, Pavir.4KG361300, Pavir.4KG361500, Pavir.4KG367100, Pavir.4KG368100, Pavir.4KG371700, Pavir.4KG384100, Pavir.4KG385100, Pavir.4KG390800, Pavir.4KG391400, Pavir.4KG393200, Pavir.4KG394400, Pavir.4KG397200, Pavir.4KG397500, Pavir.4KG398100, Pavir.4KG400000, Pavir.4KG400400, Pavir.4KG402700, Pavir.4KG402800, Pavir.4KG405700, Pavir.4KG408100, Pavir.4KG408200, Pavir.4NG000200,
Pavir.4NG000300, Pavir.4NG004000, Pavir.4NG004800, Pavir.4NG007900, Pavir.4NG014400, Pavir.4NG014800, Pavir.4NG015600, Pavir.4NG019000, Pavir.4NG021100, Pavir.4NG022100, Pavir.4NG022200, Pavir.4NG025000, Pavir.4NG025600, Pavir.4NG032200, Pavir.4NG032400, Pavir.4NG039400, Pavir.4NG041500, Pavir.4NG042400, Pavir.4NG042600, Pavir.4NG045100, Pavir.4NG047200, Pavir.4NG048700, Pavir.4NG050100, Pavir.4NG050200, Pavir.4NG055000,
Pavir.4NG061300, Pavir.4NG069800, Pavir.4NG073200, Pavir.4NG077300, Pavir.4NG077500, Pavir.4NG082000, Pavir.4NG090300, Pavir.4NG092500, Pavir.4NG093900, Pavir.4NG094400, Pavir.4NG102700, Pavir.4NG106800, Pavir.4NG106900, Pavir.4NG114100, Pavir.4NG116200, Pavir.4NG117900, Pavir.4NG118900, Pavir.4NG120900, Pavir.4NG121900, Pavir.4NG122000, Pavir.4NG122100, Pavir.4NG128400, Pavir.4NG134500, Pavir.4NG140500, Pavir.4NG143100,
Pavir.4NG146000, Pavir.4NG147700, Pavir.4NG151500, Pavir.4NG155500, Pavir.4NG156100, Pavir.4NG161100, Pavir.4NG161600, Pavir.4NG163200, Pavir.4NG166600, Pavir.4NG168100, Pavir.4NG170000, Pavir.4NG171900, Pavir.4NG174000, Pavir.4NG176200, Pavir.4NG179200, Pavir.4NG179400, Pavir.4NG179600, Pavir.4NG182400, Pavir.4NG182500, Pavir.4NG186800, Pavir.4NG188200, Pavir.4NG188800, Pavir.4NG191900, Pavir.4NG193600, Pavir.4NG193800,
Pavir.4NG195700, Pavir.4NG198900, Pavir.4NG199300, Pavir.4NG201300, Pavir.4NG201400, Pavir.4NG202800, Pavir.4NG205800, Pavir.4NG206700, Pavir.4NG213200, Pavir.4NG214700, Pavir.4NG223500, Pavir.4NG224300, Pavir.4NG226300, Pavir.4NG226700, Pavir.4NG228400, Pavir.4NG229300, Pavir.4NG243400, Pavir.4NG243700, Pavir.4NG244300, Pavir.4NG246000, Pavir.4NG251600, Pavir.4NG260600, Pavir.4NG262100, Pavir.4NG262900, Pavir.4NG263100,
Pavir.4NG268200, Pavir.4NG269700, Pavir.4NG270400, Pavir.4NG270800, Pavir.4NG271300, Pavir.4NG277900, Pavir.4NG280100, Pavir.4NG289000, Pavir.4NG289600, Pavir.4NG290600, Pavir.4NG296200, Pavir.4NG298400, Pavir.4NG302800, Pavir.4NG303500, Pavir.4NG303900, Pavir.4NG306700, Pavir.4NG312200, Pavir.4NG313800, Pavir.4NG315100, Pavir.4NG318000, Pavir.4NG318200, Pavir.4NG320000, Pavir.4NG320100, Pavir.4NG322300, Pavir.4NG323500,
Pavir.4NG324400, Pavir.4NG325400, Pavir.4NG326500, Pavir.4NG326700, Pavir.4NG331200, Pavir.4NG333500, Pavir.4NG334700, Pavir.4NG337400, Pavir.4NG338400, Pavir.4NG339800, Pavir.5KG001300, Pavir.5KG004800, Pavir.5KG005300, Pavir.5KG005600, Pavir.5KG007200, Pavir.5KG008400, Pavir.5KG011100, Pavir.5KG012000, Pavir.5KG012600, Pavir.5KG015900, Pavir.5KG020000, Pavir.5KG020100, Pavir.5KG020400, Pavir.5KG021600, Pavir.5KG022300,
Pavir.5KG028300, Pavir.5KG029600, Pavir.5KG032000, Pavir.5KG032100, Pavir.5KG032600, Pavir.5KG032900, Pavir.5KG033800, Pavir.5KG036100, Pavir.5KG036900, Pavir.5KG039800, Pavir.5KG046500, Pavir.5KG046800, Pavir.5KG049600, Pavir.5KG061100, Pavir.5KG062600, Pavir.5KG064400, Pavir.5KG064700, Pavir.5KG066200, Pavir.5KG066700, Pavir.5KG075100, Pavir.5KG076200, Pavir.5KG078100, Pavir.5KG079500, Pavir.5KG082000, Pavir.5KG082100,
Pavir.5KG082500, Pavir.5KG083500, Pavir.5KG085100, Pavir.5KG087400, Pavir.5KG097200, Pavir.5KG097500, Pavir.5KG105800, Pavir.5KG107100, Pavir.5KG107200, Pavir.5KG114100, Pavir.5KG114700, Pavir.5KG116000, Pavir.5KG117100, Pavir.5KG117400, Pavir.5KG117500, Pavir.5KG119000, Pavir.5KG119800, Pavir.5KG123900, Pavir.5KG126300, Pavir.5KG126600, Pavir.5KG127700, Pavir.5KG128500, Pavir.5KG139900, Pavir.5KG140100, Pavir.5KG140800,
Pavir.5KG147500, Pavir.5KG149500, Pavir.5KG152200, Pavir.5KG153500, Pavir.5KG155800, Pavir.5KG160600, Pavir.5KG162600, Pavir.5KG170700, Pavir.5KG170800, Pavir.5KG173300, Pavir.5KG175700, Pavir.5KG178300, Pavir.5KG178400, Pavir.5KG182300, Pavir.5KG183000, Pavir.5KG189200, Pavir.5KG190000, Pavir.5KG190500, Pavir.5KG194400, Pavir.5KG195900, Pavir.5KG203300, Pavir.5KG204500, Pavir.5KG209500, Pavir.5KG211700, Pavir.5KG211800,
Pavir.5KG213800, Pavir.5KG213900, Pavir.5KG221600, Pavir.5KG224800, Pavir.5KG227300, Pavir.5KG227500, Pavir.5KG228300, Pavir.5KG228400, Pavir.5KG230800, Pavir.5KG232300, Pavir.5KG248800, Pavir.5KG250300, Pavir.5KG258600, Pavir.5KG261700, Pavir.5KG263300, Pavir.5KG263900, Pavir.5KG264800, Pavir.5KG267800, Pavir.5KG272100, Pavir.5KG274000, Pavir.5KG275500, Pavir.5KG279000, Pavir.5KG279100, Pavir.5KG279300, Pavir.5KG283700,
Pavir.5KG283900, Pavir.5KG287900, Pavir.5KG290400, Pavir.5KG294000, Pavir.5KG294400, Pavir.5KG294900, Pavir.5KG298600, Pavir.5KG303200, Pavir.5KG305000, Pavir.5KG321800, Pavir.5KG323000, Pavir.5KG325000, Pavir.5KG328000, Pavir.5KG329900, Pavir.5KG330500, Pavir.5KG330600, Pavir.5KG335800, Pavir.5KG336800, Pavir.5KG357500, Pavir.5KG363700, Pavir.5KG363800, Pavir.5KG365300, Pavir.5KG368400, Pavir.5KG368500, Pavir.5KG372000,
Pavir.5KG374200, Pavir.5KG378200, Pavir.5KG385300, Pavir.5KG387200, Pavir.5KG390600, Pavir.5KG391900, Pavir.5KG394400, Pavir.5KG399200, Pavir.5KG399800, Pavir.5KG406300, Pavir.5KG410000, Pavir.5KG411200, Pavir.5KG417900, Pavir.5KG420700, Pavir.5KG421400, Pavir.5KG432200, Pavir.5KG432400, Pavir.5KG441700, Pavir.5KG441900, Pavir.5KG442600, Pavir.5KG442800, Pavir.5KG444200, Pavir.5KG445400, Pavir.5KG449400, Pavir.5KG452100,
Pavir.5KG463100, Pavir.5KG466400, Pavir.5KG467800, Pavir.5KG468100, Pavir.5KG472100, Pavir.5KG474300, Pavir.5KG479000, Pavir.5KG480400, Pavir.5KG483900, Pavir.5KG485600, Pavir.5KG487200, Pavir.5KG488500, Pavir.5KG491300, Pavir.5KG491400, Pavir.5KG495400, Pavir.5KG500400, Pavir.5KG503500, Pavir.5KG509700, Pavir.5KG511200, Pavir.5KG512300, Pavir.5KG512400, Pavir.5KG514700, Pavir.5KG519400, Pavir.5KG519600, Pavir.5KG522900,
Pavir.5KG525300, Pavir.5KG527000, Pavir.5KG531600, Pavir.5KG535800, Pavir.5KG540100, Pavir.5KG542800, Pavir.5KG542900, Pavir.5KG547000, Pavir.5KG553400, Pavir.5KG555000, Pavir.5KG556800, Pavir.5KG556900, Pavir.5KG558200, Pavir.5KG558800, Pavir.5KG562200, Pavir.5KG562300, Pavir.5KG562700, Pavir.5KG564400, Pavir.5KG572300, Pavir.5KG578400, Pavir.5KG581100, Pavir.5KG583200, Pavir.5KG584700, Pavir.5KG584800, Pavir.5KG590100,
Pavir.5KG596400, Pavir.5KG603100, Pavir.5KG609300, Pavir.5KG612300, Pavir.5KG612900, Pavir.5KG618800, Pavir.5KG629600, Pavir.5KG632200, Pavir.5KG635200, Pavir.5KG637600, Pavir.5KG638500, Pavir.5KG647600, Pavir.5KG651700, Pavir.5KG652900, Pavir.5KG653900, Pavir.5KG654800, Pavir.5KG654900, Pavir.5KG656200, Pavir.5KG661800, Pavir.5KG661900, Pavir.5KG662200, Pavir.5KG663900, Pavir.5KG664300, Pavir.5KG665400, Pavir.5KG672200,
Pavir.5KG672800, Pavir.5KG676400, Pavir.5KG677100, Pavir.5KG678500, Pavir.5KG682700, Pavir.5KG683300, Pavir.5KG686100, Pavir.5KG686300, Pavir.5KG687600, Pavir.5KG693200, Pavir.5KG693500, Pavir.5KG693600, Pavir.5KG694400, Pavir.5KG695600, Pavir.5KG698400, Pavir.5KG702000, Pavir.5KG704000, Pavir.5KG704100, Pavir.5KG704200, Pavir.5KG704700, Pavir.5KG706800, Pavir.5KG712200, Pavir.5KG713000, Pavir.5KG718200, Pavir.5KG718300,
Pavir.5KG719900, Pavir.5KG720300, Pavir.5KG721300, Pavir.5KG722000, Pavir.5KG724200, Pavir.5KG731000, Pavir.5KG731500, Pavir.5KG732100, Pavir.5KG733600, Pavir.5KG733700, Pavir.5KG743900, Pavir.5KG744500, Pavir.5KG745800, Pavir.5KG746800, Pavir.5KG746900, Pavir.5KG753700, Pavir.5KG758200, Pavir.5KG759300, Pavir.5KG764600, Pavir.5KG765800, Pavir.5KG769100, Pavir.5KG774600, Pavir.5NG002700, Pavir.5NG004800, Pavir.5NG006300,
Pavir.5NG006700, Pavir.5NG007900, Pavir.5NG010500, Pavir.5NG010600, Pavir.5NG016300, Pavir.5NG019200, Pavir.5NG020700, Pavir.5NG031500, Pavir.5NG031600, Pavir.5NG032000, Pavir.5NG041400, Pavir.5NG048000, Pavir.5NG049400, Pavir.5NG052700, Pavir.5NG053500, Pavir.5NG053700, Pavir.5NG055000, Pavir.5NG056300, Pavir.5NG058600, Pavir.5NG063400, Pavir.5NG067100, Pavir.5NG075400, Pavir.5NG078800, Pavir.5NG079700, Pavir.5NG083200,
Pavir.5NG088600, Pavir.5NG088700, Pavir.5NG089000, Pavir.5NG092900, Pavir.5NG095300, Pavir.5NG097900, Pavir.5NG108400, Pavir.5NG118200, Pavir.5NG121700, Pavir.5NG123000, Pavir.5NG124100, Pavir.5NG126100, Pavir.5NG139000, Pavir.5NG139800, Pavir.5NG140700, Pavir.5NG141500, Pavir.5NG144200, Pavir.5NG145600, Pavir.5NG149800, Pavir.5NG155100, Pavir.5NG155400, Pavir.5NG157100, Pavir.5NG170200, Pavir.5NG177600, Pavir.5NG178500,
Pavir.5NG182000, Pavir.5NG183700, Pavir.5NG183800, Pavir.5NG184400, Pavir.5NG187800, Pavir.5NG189400, Pavir.5NG189900, Pavir.5NG191500, Pavir.5NG191700, Pavir.5NG192100, Pavir.5NG200600, Pavir.5NG202600, Pavir.5NG202800, Pavir.5NG203900, Pavir.5NG210100, Pavir.5NG220500, Pavir.5NG228100, Pavir.5NG230100, Pavir.5NG230900, Pavir.5NG238800, Pavir.5NG241200, Pavir.5NG244300, Pavir.5NG248400, Pavir.5NG250600, Pavir.5NG251000,
Pavir.5NG252500, Pavir.5NG257400, Pavir.5NG268100, Pavir.5NG272100, Pavir.5NG288900, Pavir.5NG295900, Pavir.5NG302200, Pavir.5NG302700, Pavir.5NG306900, Pavir.5NG309200, Pavir.5NG311500, Pavir.5NG315500, Pavir.5NG318800, Pavir.5NG322200, Pavir.5NG326800, Pavir.5NG327500, Pavir.5NG327900, Pavir.5NG332600, Pavir.5NG335000, Pavir.5NG336000, Pavir.5NG337200, Pavir.5NG337500, Pavir.5NG344400, Pavir.5NG344500, Pavir.5NG355500,
Pavir.5NG356300, Pavir.5NG360600, Pavir.5NG368100, Pavir.5NG371300, Pavir.5NG375900, Pavir.5NG380600, Pavir.5NG390100, Pavir.5NG391600, Pavir.5NG392700, Pavir.5NG393800, Pavir.5NG395900, Pavir.5NG408700, Pavir.5NG412700, Pavir.5NG414800, Pavir.5NG416600, Pavir.5NG421200, Pavir.5NG421700, Pavir.5NG429300, Pavir.5NG432100, Pavir.5NG433200, Pavir.5NG436600, Pavir.5NG436800, Pavir.5NG439500, Pavir.5NG442500, Pavir.5NG442600,
Pavir.5NG442700, Pavir.5NG444900, Pavir.5NG447800, Pavir.5NG453200, Pavir.5NG466200, Pavir.5NG470800, Pavir.5NG473900, Pavir.5NG474900, Pavir.5NG477500, Pavir.5NG477900, Pavir.5NG482300, Pavir.5NG490700, Pavir.5NG491300, Pavir.5NG499600, Pavir.5NG509400, Pavir.5NG509600, Pavir.5NG510600, Pavir.5NG510700, Pavir.5NG514700, Pavir.5NG515700, Pavir.5NG515800, Pavir.5NG516800, Pavir.5NG517100, Pavir.5NG521600, Pavir.5NG528200,
Pavir.5NG528500, Pavir.5NG532900, Pavir.5NG533600, Pavir.5NG533700, Pavir.5NG534500, Pavir.5NG541200, Pavir.5NG544500, Pavir.5NG545000, Pavir.5NG547400, Pavir.5NG552400, Pavir.5NG554600, Pavir.5NG554700, Pavir.5NG558300, Pavir.5NG559000, Pavir.5NG560500, Pavir.5NG560700, Pavir.5NG564300, Pavir.5NG568700, Pavir.5NG571900, Pavir.5NG573300, Pavir.5NG577100, Pavir.5NG579300, Pavir.5NG587800, Pavir.5NG588300, Pavir.5NG589800,
Pavir.5NG595000, Pavir.5NG596200, Pavir.5NG601600, Pavir.5NG603500, Pavir.5NG604300, Pavir.5NG608500, Pavir.5NG613000, Pavir.5NG613200, Pavir.5NG613800, Pavir.5NG614700, Pavir.5NG618300, Pavir.5NG618400, Pavir.5NG620500, Pavir.5NG620800, Pavir.5NG621300, Pavir.5NG624300, Pavir.5NG633000, Pavir.5NG633400, Pavir.5NG641400, Pavir.5NG641500, Pavir.5NG642500, Pavir.5NG643100, Pavir.5NG643500, Pavir.5NG644400, Pavir.5NG644500,
Pavir.6KG013700, Pavir.6KG016300, Pavir.6KG018900, Pavir.6KG019200, Pavir.6KG020400, Pavir.6KG025700, Pavir.6KG027000, Pavir.6KG027600, Pavir.6KG029100, Pavir.6KG030000, Pavir.6KG032500, Pavir.6KG033700, Pavir.6KG042800, Pavir.6KG045200, Pavir.6KG045500, Pavir.6KG051000, Pavir.6KG052800, Pavir.6KG055100, Pavir.6KG061900, Pavir.6KG067100, Pavir.6KG067400, Pavir.6KG074900, Pavir.6KG088800, Pavir.6KG089500, Pavir.6KG094900,
Pavir.6KG098300, Pavir.6KG098400, Pavir.6KG099300, Pavir.6KG106300, Pavir.6KG108000, Pavir.6KG108100, Pavir.6KG108800, Pavir.6KG110100, Pavir.6KG113200, Pavir.6KG122600, Pavir.6KG126000, Pavir.6KG130100, Pavir.6KG136800, Pavir.6KG139100, Pavir.6KG144700, Pavir.6KG149000, Pavir.6KG155500, Pavir.6KG156600, Pavir.6KG158100, Pavir.6KG162900, Pavir.6KG163200, Pavir.6KG164100, Pavir.6KG170800, Pavir.6KG174900, Pavir.6KG175500,
Pavir.6KG182300, Pavir.6KG188300, Pavir.6KG195600, Pavir.6KG197500, Pavir.6KG201500, Pavir.6KG204300, Pavir.6KG205000, Pavir.6KG210200, Pavir.6KG215000, Pavir.6KG225100, Pavir.6KG226200, Pavir.6KG226600, Pavir.6KG234600, Pavir.6KG236000, Pavir.6KG237800, Pavir.6KG238800, Pavir.6KG241200, Pavir.6KG241600, Pavir.6KG243100, Pavir.6KG246500, Pavir.6KG260500, Pavir.6KG262300, Pavir.6KG271300, Pavir.6KG278000, Pavir.6KG280300,
Pavir.6KG280400, Pavir.6KG299800, Pavir.6KG305300, Pavir.6KG305500, Pavir.6KG307600, Pavir.6KG308200, Pavir.6KG313200, Pavir.6KG313500, Pavir.6KG315500, Pavir.6KG316600, Pavir.6KG318500, Pavir.6KG320400, Pavir.6KG326800, Pavir.6KG338100, Pavir.6KG340200, Pavir.6KG341000, Pavir.6KG341800, Pavir.6KG341900, Pavir.6KG342000, Pavir.6KG342200, Pavir.6KG343800, Pavir.6KG347000, Pavir.6KG351300, Pavir.6KG351400, Pavir.6KG359000,
Pavir.6KG360200, Pavir.6KG366100, Pavir.6KG366500, Pavir.6KG372900, Pavir.6KG376700, Pavir.6KG377200, Pavir.6KG379500, Pavir.6KG382200, Pavir.6KG389400, Pavir.6KG389500, Pavir.6KG389600, Pavir.6KG390100, Pavir.6KG391500, Pavir.6KG403900, Pavir.6KG408000, Pavir.6NG011800, Pavir.6NG015200, Pavir.6NG015300, Pavir.6NG023400, Pavir.6NG028100, Pavir.6NG028200, Pavir.6NG028300, Pavir.6NG030400, Pavir.6NG030900, Pavir.6NG032000,
Pavir.6NG032500, Pavir.6NG039100, Pavir.6NG043100, Pavir.6NG049400, Pavir.6NG050400, Pavir.6NG052100, Pavir.6NG052900, Pavir.6NG056200, Pavir.6NG057600, Pavir.6NG057700, Pavir.6NG057800, Pavir.6NG061700, Pavir.6NG066900, Pavir.6NG067900, Pavir.6NG081900, Pavir.6NG083600, Pavir.6NG098000, Pavir.6NG100600, Pavir.6NG101200, Pavir.6NG106800, Pavir.6NG107900, Pavir.6NG108900, Pavir.6NG111600, Pavir.6NG120800, Pavir.6NG125300,
Pavir.6NG128000, Pavir.6NG128400, Pavir.6NG138800, Pavir.6NG140800, Pavir.6NG143400, Pavir.6NG145000, Pavir.6NG145400, Pavir.6NG148600, Pavir.6NG150000, Pavir.6NG153600, Pavir.6NG158100, Pavir.6NG160000, Pavir.6NG163100, Pavir.6NG164000, Pavir.6NG166800, Pavir.6NG168900, Pavir.6NG170900, Pavir.6NG172400, Pavir.6NG173000, Pavir.6NG178600, Pavir.6NG178700, Pavir.6NG179000, Pavir.6NG183000, Pavir.6NG186500, Pavir.6NG188200,
Pavir.6NG190000, Pavir.6NG190500, Pavir.6NG193200, Pavir.6NG198800, Pavir.6NG200100, Pavir.6NG205600, Pavir.6NG215200, Pavir.6NG220700, Pavir.6NG220900, Pavir.6NG222100, Pavir.6NG234200, Pavir.6NG235300, Pavir.6NG237600, Pavir.6NG239200, Pavir.6NG243600, Pavir.6NG249500, Pavir.6NG253900, Pavir.6NG254000, Pavir.6NG255500, Pavir.6NG262300, Pavir.6NG266100, Pavir.6NG266600, Pavir.6NG273700, Pavir.6NG279200, Pavir.6NG281300,
Pavir.6NG284300, Pavir.6NG284900, Pavir.6NG285400, Pavir.6NG291300, Pavir.6NG296200, Pavir.6NG298400, Pavir.6NG299500, Pavir.6NG299600, Pavir.6NG300800, Pavir.6NG300900, Pavir.6NG303100, Pavir.6NG306000, Pavir.6NG313800, Pavir.6NG316500, Pavir.6NG319000, Pavir.6NG319700, Pavir.6NG325000, Pavir.6NG328400, Pavir.6NG331400, Pavir.6NG331800, Pavir.6NG333000, Pavir.6NG333300, Pavir.6NG343300, Pavir.6NG344700, Pavir.6NG350100,
Pavir.6NG352500, Pavir.6NG353100, Pavir.6NG353800, Pavir.6NG353900, Pavir.6NG354100, Pavir.6NG354200, Pavir.6NG360200, Pavir.6NG361200, Pavir.6NG366200, Pavir.6NG368900, Pavir.6NG370100, Pavir.6NG370700, Pavir.7KG006400, Pavir.7KG006600, Pavir.7KG007800, Pavir.7KG008400, Pavir.7KG009200, Pavir.7KG010700, Pavir.7KG013000, Pavir.7KG017200, Pavir.7KG025700, Pavir.7KG026300, Pavir.7KG027900, Pavir.7KG040600, Pavir.7KG043200,
Pavir.7KG045200, Pavir.7KG045700, Pavir.7KG048700, Pavir.7KG055200, Pavir.7KG062800, Pavir.7KG063100, Pavir.7KG070600, Pavir.7KG072200, Pavir.7KG077000, Pavir.7KG082000, Pavir.7KG087300, Pavir.7KG099100, Pavir.7KG099500, Pavir.7KG103700, Pavir.7KG104300, Pavir.7KG104700, Pavir.7KG106600, Pavir.7KG114300, Pavir.7KG115300, Pavir.7KG116700, Pavir.7KG117000, Pavir.7KG117300, Pavir.7KG118000, Pavir.7KG122600, Pavir.7KG124100,
Pavir.7KG126900, Pavir.7KG134400, Pavir.7KG135200, Pavir.7KG138000, Pavir.7KG142600, Pavir.7KG145600, Pavir.7KG154300, Pavir.7KG159700, Pavir.7KG160800, Pavir.7KG166200, Pavir.7KG170500, Pavir.7KG178700, Pavir.7KG182400, Pavir.7KG183200, Pavir.7KG192800, Pavir.7KG194900, Pavir.7KG197000, Pavir.7KG197400, Pavir.7KG201400, Pavir.7KG201500, Pavir.7KG201800, Pavir.7KG205000, Pavir.7KG205300, Pavir.7KG207000, Pavir.7KG210100,
Pavir.7KG211700, Pavir.7KG213000, Pavir.7KG213100, Pavir.7KG213300, Pavir.7KG215400, Pavir.7KG216300, Pavir.7KG219200, Pavir.7KG223300, Pavir.7KG228000, Pavir.7KG229100, Pavir.7KG237600, Pavir.7KG243500, Pavir.7KG249700, Pavir.7KG256400, Pavir.7KG257000, Pavir.7KG258000, Pavir.7KG262200, Pavir.7KG264000, Pavir.7KG266100, Pavir.7KG268900, Pavir.7KG269300, Pavir.7KG270200, Pavir.7KG275600, Pavir.7KG276500, Pavir.7KG276600
